Pathway: Sulfur relay system - Citrobacter koseri
KEGG pathway cko04122
Organism: Citrobacter koseri (Prokaryotes > Bacteria > Enterobacteria > Citrobacter)
Projected from a reference pathway through KEGG orthologs, so not all of it need apply to this organism.
Class: Genetic Information Processing > Folding, sorting and degradation

Interactions and regulation (reference wiring, genes placed by orthology):
Key: -> activation, -| inhibition, => induced expression, =| repressed expression, --- binding, -+- dissociation, ..> indirect effect, -/- lost interaction, ... state change.
CKO_00251 [iscS] -> CKO_00261 [TST]
CKO_00251 [iscS] -> CKO_04900 [tusA]
CKO_04900 [tusA] -> CKO_04751 [tusD]
CKO_04751 [tusD] -> CKO_04750 [tusC]; CKO_02097 [tusE]
CKO_02097 [tusE] -> CKO_01838 [mnmA] (binding/association)
CKO_02342 [moaD] --- CKO_02283 [moeB]
CKO_02342 [moaD] -> CKO_02341 [MOCS2B]
CKO_01783 [ynjE] is linked to CKO_00251 [iscS] (relation type not given)
CKO_00251 [iscS] -> CKO_02283 [moeB]
CKO_04749 [tusB] -> CKO_04750 [tusC]
CKO_00251 [iscS] -> CKO_02738 [thiI]
CKO_02738 [thiI] --- CKO_02994 [thiF]
CKO_02995 [thiS] -> CKO_02994 [thiF]

Genes:
CKO_00251: hypothetical protein [K04487; EC 2.8.1.7]
CKO_00261: hypothetical protein [K01011; EC 2.8.1.1, 2.8.1.2]
CKO_04900: hypothetical protein [K04085; EC 2.8.1.-]
CKO_04749: hypothetical protein [K07237]
CKO_04750: hypothetical protein [K07236]
CKO_04751: hypothetical protein [K07235; EC 2.8.1.-]
CKO_02097: hypothetical protein [K11179; EC 2.8.1.-]
CKO_01838: hypothetical protein [K00566; EC 2.8.1.13]
CKO_02341: hypothetical protein [K03635; EC 2.8.1.12]
CKO_01232: hypothetical protein [K03639; EC 4.1.99.22]
CKO_02345: hypothetical protein [K03639; EC 4.1.99.22]
CKO_02342: hypothetical protein [K03636]
CKO_01783: hypothetical protein [K21028; EC 2.8.1.11]
CKO_02283: hypothetical protein [K21029; EC 2.7.7.80]
CKO_02343: hypothetical protein [K03637; EC 4.6.1.17]
CKO_03377: hypothetical protein [K03831; EC 2.7.7.75]
CKO_02344: hypothetical protein [K03638; EC 2.7.7.75]
CKO_02738: hypothetical protein [K03151; EC 2.8.1.4]
CKO_02995: hypothetical protein [K03154]
CKO_02994: hypothetical protein [K03148; EC 2.7.7.73]
